tRNA modification in Emticicia oligotrophica DSM 17448

Genome GCF_000263195.1 (Bacteroidota); 36 of 67 orthologous groups present.

- DusA, tRNA-dihydrouridine synthase (COG0042; EC 1.3.1.91): EMTOL_RS01090 (WP_015027412.1, 342 aa)
- MiaA, tRNA A37 N6-isopentenylltransferase MiaA (COG0324; EC 2.5.1.75): EMTOL_RS03980 (WP_015027980.1, 312 aa), EMTOL_RS03990 (WP_015027982.1, 322 aa)
- MiaB, tRNA A37 methylthiotransferase MiaB (COG0621; EC 2.8.4.3): EMTOL_RS06330 (WP_015028441.1, 435 aa), EMTOL_RS16240 (WP_015030398.1, 477 aa), EMTOL_RS18890 (WP_015030930.1, 443 aa)
- TsaB, tRNA A37 threonylcarbamoyladenosine modification protein TsaB (COG1214): EMTOL_RS01070 (WP_015027407.1, 235 aa)
- TsaC, tRNA A37 threonylcarbamoyladenosine synthetase subunit TsaC/SUA5/YrdC (COG0009; EC 2.7.7.87): EMTOL_RS17105 (WP_015030571.1, 318 aa), EMTOL_RS18895 (WP_015030931.1, 209 aa)
- TsaD, tRNA A37 threonylcarbamoyltransferase TsaD (COG0533; EC 2.3.1.234): EMTOL_RS04630 (WP_015028114.1, 333 aa)
- TsaE, tRNA A37 threonylcarbamoyladenosine biosynthesis protein TsaE (COG0802): EMTOL_RS12780 (WP_015029711.1, 136 aa)
- TcdA, tRNA A37 threonylcarbamoyladenosine dehydratase (COG1179): EMTOL_RS16810 (WP_015030513.1, 261 aa)
- Trm11, tRNA G10 N-methylase Trm11 (COG1041; EC 2.1.1.214): EMTOL_RS03940 (WP_015027974.1, 517 aa)
- TrmB, tRNA G46 N7-methylase TrmB (COG0220; EC 2.1.1.33): EMTOL_RS19320 (WP_015031011.1, 219 aa)
- TrmD, tRNA G37 N-methylase TrmD (COG0336; EC 2.1.1.228): EMTOL_RS19385 (WP_015031025.1, 239 aa)
- MnmA, tRNA U34 2-thiouridine synthase MnmA/TrmU, contains the PP-loop ATPase domain (COG0482; EC 2.8.1.13): EMTOL_RS16920 (WP_015030535.1, 379 aa)
- MnmC, tRNA U34 5-methylaminomethyl-2-thiouridine-forming methyltransferase MnmC (COG4121; EC 2.1.1.61): EMTOL_RS05060 (WP_015028198.1, 216 aa)
- MnmE, tRNA U34 5-carboxymethylaminomethyl modifying GTPase MnmE/TrmE (COG0486): EMTOL_RS00935 (WP_015027378.1, 440 aa)
- MnmG, tRNA U34 5-carboxymethylaminomethyl modifying enzyme MnmG/GidA (COG0445): EMTOL_RS07990 (WP_015028769.1, 620 aa)
- PcnB, tRNA nucleotidyltransferase/poly(A) polymerase (COG0617; EC 2.7.7.72): EMTOL_RS15710 (WP_052315433.1, 489 aa)
- QueA, S-adenosylmethionine:tRNA-ribosyltransferase-isomerase (queuine synthetase) (COG0809; EC 2.4.99.17): EMTOL_RS04900 (WP_015028167.1, 401 aa), EMTOL_RS17850 (WP_015030721.1, 350 aa)
- QueD, 6-pyruvoyl-tetrahydropterin synthase (COG0720; EC 4.1.2.50): EMTOL_RS18205 (WP_015030792.1, 136 aa), EMTOL_RS18925 (WP_305953300.1, 115 aa)
- QueE, 7-carboxy-7-deazaguanine synthase NrdG/QueE (COG0602; EC:4.3.99.3): EMTOL_RS18825 (WP_305953274.1, 193 aa)
- QueG, Epoxyqueuosine reductase QueG (queuosine biosynthesis) (COG1600; EC 1.17.99.6): EMTOL_RS13210 (WP_015029799.1, 309 aa)
- SelU, tRNA 2-selenouridine synthase SelU, contains rhodanese domain (COG2603; EC 2.5.1.-): EMTOL_RS07415 (WP_015028655.1, 338 aa)
- SpoU, tRNA G18 (ribose-2'-O)-methylase SpoU (COG0566; EC 2.1.1.34): EMTOL_RS13630 (WP_041693579.1, 179 aa), EMTOL_RS16295 (WP_015030410.1, 249 aa), EMTOL_RS17655 (WP_015030682.1, 286 aa)
- TadA, tRNA(Arg) A34 adenosine deaminase TadA (COG0590; EC 3.5.4.33): EMTOL_RS07260 (WP_015028624.1, 151 aa)
- RluF, tRNA(Tyr)-35 pseudouridylate synthase RluF (COG1187): EMTOL_RS10390 (WP_015029238.1, 440 aa), EMTOL_RS10500 (WP_015029259.1, 230 aa)
- Tgt, Queuine/archaeosine tRNA-ribosyltransferase (COG0343; EC 2.4.2.29): EMTOL_RS19690 (WP_041693690.1, 376 aa)
- TilS, tRNA(Ile)-lysidine synthase TilS/MesJ or tRNA-C32 2-thiocytidine synthase TtcA (COG0037; EC 6.3.4.19;EC 2.8.1.-): EMTOL_RS02400 (WP_305953158.1, 456 aa)
- Trm4, tRNA-C34 or C48 C5-methylase Trm4/Trm9 (COG0144; EC:2.1.1.229;EC 2.1.1.-): EMTOL_RS05255 (WP_015028237.1, 452 aa), EMTOL_RS07835 (WP_015028739.1, 401 aa)
- TrmA, tRNA/tmRNA/rRNA uracil-C5-methylase, TrmA/RlmC/RlmD family (COG2265; EC 2.1.1.35;EC 2.1.1.189;EC 2.1.1.190): EMTOL_RS19225 (WP_015030995.1, 468 aa)
- Dcm, tRNA-C38 C5-methylase DNMT2/TRDMT1 (COG0270; EC 2.1.1.204): EMTOL_RS16565 (WP_015030464.1, 370 aa)
- CmoB, tRNA-U34 carboxymethyltransferase CmoB (COG0500; EC 2.5.1.-): EMTOL_RS14010 (WP_015029964.1, 199 aa)
- CmoM, tRNA-U34 5-carboxymethoxyuridine methylase CmoM (COG2227; EC:2.1.1.-): EMTOL_RS08860 (WP_015028937.1, 260 aa), EMTOL_RS14085 (WP_015029979.1, 281 aa), EMTOL_RS19450 (WP_015031039.1, 255 aa)
- TapT, tRNA-U47 aminocarboxypropyltransferase TapT (COG1187; EC:2.5.1.25): EMTOL_RS10390 (WP_015029238.1, 440 aa), EMTOL_RS10500 (WP_015029259.1, 230 aa)
- TrmN6, tRNA1(Val) A37 N6-methylase TrmN6 (COG4123; EC 2.1.1.223): EMTOL_RS11815 (WP_015029521.1, 236 aa)
- TrmR, tRNA 5-hydroxyU34 O-methylase TrmR/YrrM (COG4122; EC 2.1.1.-): EMTOL_RS15970 (WP_015030347.1, 212 aa), EMTOL_RS17120 (WP_015030574.1, 256 aa)
- TruA, tRNA-U38,U39,U40 pseudouridine synthase TruA (COG0101; EC 5.4.99.12): EMTOL_RS17095 (WP_015030569.1, 242 aa)
- TruB, tRNA-U55 pseudouridine synthase TruB (COG0130; EC 5.4.99.25): EMTOL_RS18125 (WP_015030776.1, 232 aa)
Not found in this genome: MiaE (COG4445), Bud32 (COG3642), Pcc1 (COG2892), QueC (COG0603), QueFC (COG0780), CCA1 (COG1746), Cgi121 (COG1617), Gcd14 (COG2519), Pus10 (COG1258), SEN2 (COG1676), Tan1 (COG1818), Thg1 (COG4021), TiaS (COG1571), TmcA (COG1444), TmcAL (COG1323), Trl1 (COG5324), Trm5 (COG2520), Trm7 (COG0293), TrmFO (COG1206), TrmJ (COG0565), TrmK (COG2384), TrmL (COG0219), TrmO (COG1720), TrmY (COG1901), Trm1 (COG1867), Trm10 (COG2419), Trm14 (COG0116), TruD (COG0585), Tyw1 (COG0731), Tyw3 (COG1590),  (COG2117)
